A KEGG organism pathway
Organism: Klebsiella africana (Prokaryotes > Bacteria > Enterobacteria > Klebsiella)
The steps and any description are KEGG's general ones. This genome's genes are matched to them by orthology.

Reaction sequence 1 (genes listed for only part of it)
1. D-Glucose 1-phosphate => UDP-glucose. UTP + D-Glucose 1-phosphate <=> Diphosphate + UDP-glucose (R00289, EC 2.7.7.9). Catalysed by UTP--glucose-1-phosphate uridylyltransferase: galU (LGL98_09925).
2. UDP-glucose => Amylose. Reaction R00292. No gene is listed for this step.
3. From the substrate of step 1: D-Glucose 1-phosphate => ADP-glucose. ATP + D-Glucose 1-phosphate <=> Diphosphate + ADP-glucose (R00948, EC 2.7.7.27). Catalysed by glucose-1-phosphate adenylyltransferase: glgC (LGL98_01625).
4. ADP-glucose => Amylose. ADP-glucose + Amylose <=> ADP + Amylose (R02421, EC 2.4.1.21). Catalysed by starch synthase: glgA (LGL98_01630).
5. Amylose <=> Starch (R02110, EC 2.4.1.18). Catalysed by 1,4-alpha-glucan branching enzyme: glgB (LGL98_01615).

Reaction sequence 2
1. Starch => D-Glucose 1-phosphate. Starch + Orthophosphate <=> Amylose + D-Glucose 1-phosphate (R02111, EC 2.4.1.1). Catalysed by glycogen phosphorylase: glgP (LGL98_01635), malP (LGL98_01675), LGL98_16250; 4-alpha-glucanotransferase: malQ (LGL98_01680); pullulanase: pulA (LGL98_20615); glycogen debranching enzyme: glgX (LGL98_01620).
2. D-Glucose 1-phosphate <=> D-Glucose 6-phosphate (R08639, EC 5.4.2.2). Catalysed by phosphoglucomutase: pgm (LGL98_17725).

Further reactions
  D-Glucose => D-Glucose 6-phosphate. ATP + D-Glucose <=> ADP + D-Glucose 6-phosphate (R00299, EC 2.7.1.2). Catalysed by glucokinase: glk (LGL98_06995).
  alpha,alpha-Trehalose => D-Glucose. alpha,alpha-Trehalose + H2O <=> 2 D-Glucose (R00010, EC 3.2.1.28). Catalysed by alpha,alpha-trehalase: LGL98_01245, LGL98_09425.
  D-Glucose 6-phosphate <=> D-Fructose 6-phosphate (R00771, EC 5.3.1.9). Catalysed by glucose-6-phosphate isomerase: pgi (LGL98_23595).
  UDP-glucose + D-Glucose 6-phosphate => alpha,alpha'-Trehalose 6-phosphate. UDP-glucose + alpha-D-Glucose 6-phosphate <=> UDP + alpha,alpha'-Trehalose 6-phosphate (R02737, EC 2.4.1.15). Catalysed by trehalose 6-phosphate synthase: otsA (LGL98_08935).
  alpha,alpha'-Trehalose 6-phosphate => D-Glucose + D-Glucose 6-phosphate. H2O + alpha,alpha'-Trehalose 6-phosphate <=> D-Glucose + D-Glucose 6-phosphate (R00837, EC 3.2.1.122, 3.2.1.93). Catalysed by trehalose-6-phosphate hydrolase: treC (LGL98_22420); maltose-6'-phosphate glucosidase: LGL98_00080, LGL98_12765.
  alpha,alpha'-Trehalose 6-phosphate => alpha,alpha-Trehalose. alpha,alpha'-Trehalose 6-phosphate + H2O <=> alpha,alpha-Trehalose + Orthophosphate (R02778, EC 3.1.3.12). Catalysed by trehalose 6-phosphate phosphatase: otsB (LGL98_08930).
  alpha,alpha-Trehalose => alpha,alpha'-Trehalose 6-phosphate. alpha,alpha-Trehalose + Protein N(pi)-phospho-L-histidine <=> alpha,alpha'-Trehalose 6-phosphate + Protein histidine (R02780, EC 2.7.1.201). Catalysed by sugar PTS system EIIA component: crr (LGL98_06860); trehalose PTS system EIIBC or EIIBCA component: treB (LGL98_22415).
  Cellobiose => D-Glucose. Cellobiose + H2O <=> 2 D-Glucose (R00306, EC 3.2.1.21). Catalysed by beta-glucosidase: bglX (LGL98_07970).
  Cellobiose => 6-Phospho-beta-D-glucosyl-(1,4)-D-glucose. Protein N(pi)-phospho-L-histidine + Cellobiose <=> Protein histidine + 6-Phospho-beta-D-glucosyl-(1,4)-D-glucose (R11172, EC 2.7.1.205). Catalysed by cellobiose PTS system EIIA component: LGL98_00240, LGL98_05360, LGL98_11915, chbA (LGL98_14830), LGL98_23830; cellobiose PTS system EIIB component: LGL98_00250, LGL98_05370, LGL98_11910, chbB (LGL98_14845), LGL98_23825; cellobiose PTS system EIIC component: LGL98_00245, LGL98_04370, LGL98_05365, LGL98_05375, LGL98_11885, chbC (LGL98_14835), LGL98_21610.
  6-Phospho-beta-D-glucosyl-(1,4)-D-glucose => D-Glucose 6-phosphate + D-Glucose. 6-Phospho-beta-D-glucosyl-(1,4)-D-glucose + H2O <=> D-Glucose + D-Glucose 6-phosphate (R00839, EC 3.2.1.86). Catalysed by 6-phospho-beta-glucosidase: LGL98_14820; 6-phospho-beta-glucosidase: bglA (LGL98_03955), LGL98_04375, LGL98_05390, LGL98_05475, LGL98_06555, ascB (LGL98_07930), LGL98_17035.
  Cellodextrin => Cellobiose + D-Glucose. Cellodextrin + (n-2) H2O <=> (n-2) D-Glucose + Cellobiose (R02887, EC 3.2.1.21). Catalysed by beta-glucosidase: bglX.
  Starch <=> Dextrin + Maltose (R02112, EC 3.2.1.1). Catalysed by alpha-amylase: LGL98_00920, amyA (LGL98_08775); maltose alpha-D-glucosyltransferase / alpha-amylase: LGL98_11820.
  Maltose => D-Glucose. Maltose + H2O <=> 2 D-Glucose (R00028, EC 3.2.1.20). Catalysed by alpha-glucosidase: malZ (LGL98_19635).
  Maltose <=> alpha,alpha-Trehalose (R01557, EC 5.4.99.16). Catalysed by maltose alpha-D-glucosyltransferase / alpha-amylase: LGL98_11820.
  Maltose => Maltose 6'-phosphate. Protein N(pi)-phospho-L-histidine + Maltose <=> Protein histidine + Maltose 6'-phosphate (R04111, EC 2.7.1.208). Catalysed by alpha-glucoside PTS system EIICB component: LGL98_00075, LGL98_00460, LGL98_12760; sugar PTS system EIIA component: crr; maltose/glucose PTS system EIICB component: malX (LGL98_13735).
  Maltose 6'-phosphate => D-Glucose + D-Glucose 6-phosphate. H2O + Maltose 6'-phosphate <=> D-Glucose + D-Glucose 6-phosphate (R00838, EC 3.2.1.122). Catalysed by maltose-6'-phosphate glucosidase: LGL98_00080, LGL98_12765.
  Maltose => D-Glucose + Amylose. Amylose + n D-Glucose <=> n Maltose (R05196, EC 2.4.1.25). Catalysed by 4-alpha-glucanotransferase: malQ.
  Maltodextrin => Maltose. Maltodextrin + H2O <=> Maltose (R11262, EC 3.2.1.1). Catalysed by alpha-amylase: LGL98_00920, amyA; maltose alpha-D-glucosyltransferase / alpha-amylase: LGL98_11820.
  Sucrose => D-Glucose + D-Fructose. Sucrose + H2O <=> D-Fructose + D-Glucose (R00801, EC 3.2.1.20, 3.2.1.26). Catalysed by alpha-glucosidase: malZ; beta-fructofuranosidase: LGL98_04315, LGL98_18760.
  D-Fructose => D-Fructose 6-phosphate. ATP + D-Fructose <=> ADP + D-Fructose 6-phosphate (R00760, EC 2.7.1.4). Catalysed by fructokinase: LGL98_05355, LGL98_18745, mak (LGL98_19675).
  Sucrose => Sucrose 6-phosphate. Sucrose + Protein N(pi)-phospho-L-histidine <=> Sucrose 6-phosphate + Protein histidine (R00811, EC 2.7.1.211). Catalysed by sucrose PTS system EIIBCA or EIIBC component: LGL98_18755.
  Sucrose 6-phosphate => D-Fructose + D-Glucose 6-phosphate. Sucrose 6-phosphate + H2O <=> D-Fructose + D-Glucose 6-phosphate (R03921, EC 3.2.1.26). Catalysed by beta-fructofuranosidase: LGL98_04315, LGL98_18760.
  UDP-glucose => Cellulose. UDP-glucose + Cellulose <=> UDP + Cellulose (R02889, EC 2.4.1.12). Catalysed by cellulose synthase (UDP-forming): bcsA (LGL98_01125), bcsA (LGL98_01175).
  beta-D-Glucoside => D-Glucose. beta-D-Glucoside + H2O <=> D-Glucose + ROH (R03527, EC 3.2.1.21). Catalysed by beta-glucosidase: bglX.

Name of this pathway: Starch and sucrose metabolism - Klebsiella africana
KEGG pathway kar00500
Class: Metabolism > Carbohydrate metabolism

Modules complete in this genome
  Glycogen degradation, glycogen => glucose-6P (M00855)
  Glycogen biosynthesis, glucose-1P => glycogen/starch (M00854)
